One subsystem of KBase model GCF_000022045.1, a genome-scale metabolic model of Cyanothece sp. PCC 7425: 4 reactions and 4 genes.
The model file names no subsystems; reactions are grouped by the subsystem or pathway that their identifiers have in BiGG, VMH, KEGG or MetaCyc, so a group may be only a fragment of its pathway.

1. Glycolate oxidase
   Glycolate + Ubiquinone-8 ⇌ Glyoxalate + Ubiquinol-8  (cytosol)
   Genes: CYAN7425_RS01750 and CYAN7425_RS15600 and CYAN7425_RS15605

2. Glycolate oxidase
   Glycolate + Menaquinone 8 → Glyoxalate + Menaquinol 8  (cytosol)
   Genes: CYAN7425_RS01750 and CYAN7425_RS15600 and CYAN7425_RS15605

3. Glycolate oxidase
   Glycolate + 2-Demethylmenaquinone 8 → Glyoxalate + 2-Demethylmenaquinol 8  (cytosol)
   Genes: CYAN7425_RS01750 and CYAN7425_RS15600 and CYAN7425_RS15605

4. Amylomaltase (maltohexaose), EC 2.4.1.25
   Maltose + Maltohexaose ⇌ D-Glucose + Maltoheptaose  (cytosol)
   Genes: CYAN7425_RS04200

Genes: CYAN7425_RS01750, CYAN7425_RS15600, CYAN7425_RS15605, CYAN7425_RS04200

Subsystem: Alternate Carbon Metabolism